Organism: Nesospiza acunhae. Proteins placed by automatic annotation (unreviewed entries).

Sub-pathway: N-acetylputrescine from putrescine
Step 1 of 1: diamine N-acetyltransferase (EC 2.3.1.57). Genes: Sat1 (NESACU_R14746, A0A7K7SAB3)
  an alkane-alpha,omega-diamine + acetyl-CoA = an N-acetylalkane-alpha,omega-diamine + CoA + H(+) [RHEA:11116]
  spermine + acetyl-CoA = N(1)-acetylspermine + CoA + H(+) [RHEA:33099]
  spermidine + acetyl-CoA = N(1)-acetylspermidine + CoA + H(+) [RHEA:28150]

Pathway: putrescine degradation (amine and polyamine degradation) in Nesospiza acunhae.
